Organism: Vitis vinifera
Source: GrapeCyc enzyme list, placed on PMN pathways by enzyme name (computationally predicted pathway/genome database)

Reaction steps:
1. S-adenosyl-L-methionine + (E)-caffeoyl-CoA => H+ + feruloyl-CoA + S-adenosyl-L-homocysteine (EC 2.1.1.104)
   enzyme: caffeoyl-CoA O-methyltransferase, encoded by Vitvi15g00855, Vitvi11g00215, Vitvi11g00217, Vitvi11g00218, Vitvi11g04050, Vitvi12g00261, Vitvi07g01723, Vitvi03g00524
2. feruloyl-CoA + 2-oxoglutarate + dioxygen => 6'-hydroxyferuloyl-CoA + succinate + CO2 (EC 1.14.11)
   enzyme: 4-feruloyl 2-hydroxylase, encoded by Vitvi07g01832, Vitvi08g00940, Vitvi03g01891, Vitvi03g04154, Vitvi03g04159, Vitvi03g04376, Vitvi03g04377, Vitvi03g04378, Vitvi19g02286, Vitvi19g04561, Vitvi00g04619, Vitvi06g00076, Vitvi06g00077, Vitvi17g01039
3. 6'-hydroxyferuloyl-CoA => scopoletin + coenzyme A (spontaneous)

Genes (22): Vitvi15g00855, Vitvi11g00215, Vitvi11g00217, Vitvi11g00218, Vitvi11g04050, Vitvi12g00261, Vitvi07g01723, Vitvi03g00524, Vitvi07g01832, Vitvi08g00940, Vitvi03g01891, Vitvi03g04154, Vitvi03g04159, Vitvi03g04376, Vitvi03g04377, Vitvi03g04378, Vitvi19g02286, Vitvi19g04561, Vitvi00g04619, Vitvi06g00076, Vitvi06g00077, Vitvi17g01039

This is the pathway scopoletin biosynthesis

Identifier: PWY-6792
Pathway class: Coumarins Biosynthesis
Linked pathways: (E)-caffeoyl-CoA -> phenylpropanoid biosynthesis
Evidence in the reference record: experimental
References: PMID 18547395

Summary (from the reference record of this pathway):
Scopoletin (7-hydroxy-6-methoxy coumarin) is a hydroxycoumarin. It is found in a number of plant species including Arabidopsis, cassava, sweet potato, sunflower, cotton and tobacco [PMID 19004461, 18547395]. Scopoletin is thought to be involved in plant defense responses. In tobacco, accumulation of scopoletin was shown to strongly correlate with tobacco mosaic virus-induced localized acquired resistance [PMID 12060240]. Scopoletin was indicated to have many pharmacological effects as well, such as antidepressant [PMID 20599906], anti-arthritic [PMID 21078410], anti-gastro-esophageal inflammatory [PMID 21163341], potential in ameliorate insulin resistance [PMID 20886413], and potential in treatment of hypertriglyceridemia [PMID 17786283]. In addition, it was also shown to have antitermite activity [PMID 20563628]. The biosynthesis pathway leading to scopoletin in plants is still largely unclear. Genetic and biochemical evidence in Arabidopsis supports that, in this plant, scopoletin is derived from feruloyl-CoA, not ferulate [PMID 18547395] as previously thought. A 2-oxoglutarate-dependent dioxygenase is responsible for the ortho-hydroxylation of feruloyl-CoA, an important branch point from lignin biosynthesis. Ortho-hydroxylation of the feruloyl-CoA aromatic ring is followed by trans-cis isomerization of the side chain, and subsequent lactonization to close the ring and yield scopoletin. The mechanism of the E-Z isomerization step in the biosynthesis of coumarins varies between genera or even species, for being either light-dependent photoisomerization or light-independent enzyme catalyzed isomerization [PMID 19004461]. It is not clear what mechanism is involved in the above depicted scopoletin biosynthesis pathway in Arabidopsis.
